Aminosugar metabolism in Clostridium fimetarium DSM 9179
Subsystem of AGORA2 Clostridium fimetarium DSM 9179, a genome-scale metabolic model of Clostridium fimetarium DSM 9179, version 2.01. It holds 16 reactions and 20 genes.

reaction | equation | compartment | EC | gene rule | PMID
AHEXASE3: Hexosaminidase | N,N-diacetylchitobiose + Water <=> 2 N-acetyl-D-glucosamine | cytosol | 3.2.1.52 | BMY18_RS04485 or BMY18_RS04545 | -
CDPGHL: CDPglucose 4,6-hydro-lyase | CDPglucose => CDP-4-dehydro-6-deoxy-D-glucose + Water | cytosol | 4.2.1.45 | BMY18_RS06460 | -
UAGDP: UDP-N-Acetylglucosamine Diphosphorylase | N-Acetyl-D-glucosamine 1-phosphate + proton + UTP => Diphosphate + UDP-N-acetyl-alpha-D-glucosamine(2-) | cytosol | 2.7.7.23 | unknown gene and BMY18_RS03145 | -
UAG2E: UDP-N-acetylglucosamine 2-epimerase | UDP-N-acetyl-alpha-D-glucosamine(2-) <=> UDP-N-acetyl-D-mannosamine | cytosol | 5.1.3.14 | BMY18_RS16550 or BMY18_RS10285 | -
UACMAMAT: beta-1,4-N-acetylmannosaminyltransferase | UDP-N-acetyl-D-mannosamine + Undecaprenyl diphospho N-acetyl-glucosamine <=> N-Acetyl-beta-D-mannosaminyl-1,4-N-acetyl-D- glucosaminyldiphosphoundecaprenol + proton + UDP | cytosol | 2.4.1.187 | - | -
UAG2EMA: UDP-N-acetyl-D-glucosamine 2-epimerase (Hydrolysis) | Water + UDP-N-acetyl-alpha-D-glucosamine(2-) <=> N-acetyl-D-mannosamine + proton + UDP | cytosol | 3.2.1.183, 5.1.3.14, 5.1.3.7 | BMY18_RS10285 or BMY18_RS16550 | -
ACNAMS: N-acetylneuraminate synthase | N-acetyl-D-mannosamine + Water + Phosphoenolpyruvate => N-acetylneuraminate + hydrogenphosphate | cytosol | 2.5.1.56, 4.1.3.19 | BMY18_RS10280 | -
CMPSAS: CMP Sialic Acid Synthase | N-acetylneuraminate + CTP => CMP-N-acetyl-beta-neuraminate(2-) + Diphosphate | cytosol | 2.7.7.43 | BMY18_RS10290 | -
AMANK: N-Acetyl-D-Mannosamine Kinase | N-acetyl-D-mannosamine + ATP => N-acetyl-D-mannosamine 6-phosphate(2-) + ADP + proton | cytosol | 2.7.1.60 | BMY18_RS10985 | -
AMANAPEr: N-acetylmannosamine 6-phosphate epimerase | N-acetyl-D-mannosamine 6-phosphate(2-) <=> N-acetyl-D-glucosamine 6-phosphate(2-) | cytosol | 5.1.3.9 | BMY18_RS10990 | -
AGDC: N-Acetylglucosamine-6-Phosphate Deacetylase | N-acetyl-D-glucosamine 6-phosphate(2-) + Water => Acetate + D-Glucosamine 6-phosphate | cytosol | 3.5.1.25 | BMY18_RS11000 | -
G6PDA: Glucosamine-6-Phosphate Deaminase | D-Glucosamine 6-phosphate + Water => D-Fructose 6-phosphate + Ammonium | cytosol | 3.5.99.6 | BMY18_RS10995 | -
GF6PTA: Glutamine-Fructose-6-Phosphate Transaminase | D-Fructose 6-phosphate + L-glutamine => D-Glucosamine 6-phosphate + L-glutamate | cytosol | 2.6.1.16 | BMY18_RS03140 | -
UAG4E: UDP-N-Acetylglucosamine 4-Epimerase | UDP-N-acetyl-alpha-D-glucosamine(2-) <=> UDP-N-acetyl-D-galactosamine(2-) | cytosol | 5.1.3.7 | BMY18_RS08265 or BMY18_RS06520 or BMY18_RS10265 or BMY18_RS06580 | -
UAGCVT_r: UDP-N-acetylglucosamine 1-carboxyvinyltransferase (EC 2.5.1.7) | Phosphoenolpyruvate + UDP-N-acetyl-alpha-D-glucosamine(2-) <=> hydrogenphosphate + UDP-N-acetyl-3-O-(1-carboxyvinyl)-D-glucosamine | cytosol | 2.5.1.7 | BMY18_RS06305 or BMY18_RS03035 | -
UDPGALM: UDPgalactopyranose mutase | UDP-D-galactose(2-) => UDP-D-galacto-1,4-furanose | cytosol | 5.4.99.9 | BMY18_RS05370 | -

Genes: BMY18_RS10280, BMY18_RS11000, BMY18_RS04485, BMY18_RS04545, BMY18_RS10990, BMY18_RS10985, BMY18_RS06460, BMY18_RS10290, BMY18_RS10995, BMY18_RS03140, BMY18_RS16550, BMY18_RS10285, BMY18_RS08265, BMY18_RS06520, BMY18_RS10265, BMY18_RS06580, BMY18_RS06305, BMY18_RS03035, BMY18_RS03145, BMY18_RS05370